DUMP biosynthesis in Aliiroseovarius sediminilitoris

Class: Pyrimidine metabolism. Proteins placed by automatic annotation (unreviewed entries).

Sub-pathway: dUMP from dCTP (dUTP route)
Step 2 of 2: dUTP diphosphatase (EC 3.6.1.23). Genes: dut (SAMN05444851_2794, A0A1I0QQ95)
  dUTP + H2O = dUMP + diphosphate + H(+) [RHEA:10248]
